One carbon pool by folate in Parenemella sanctibonifatiensis
Subsystem of 2016505.3 (emmamglass/ProbioticsAndWomensHealth), a genome-scale metabolic model of Parenemella sanctibonifatiensis. It holds 16 reactions and 15 genes.
The model file names no subsystems; reactions are grouped by the subsystem or pathway that their identifiers have in BiGG, VMH, KEGG or MetaCyc, so a group may be only a fragment of its pathway.
Identifiers like lpil:LIP_0154 are KEGG genes, often of other species, which seem to stand in for this genome's matching genes.

reaction | equation | compartment | EC | gene rule | PMID
5-Formyltetrahydrofolate Cyclo-Ligase | 5-Formyltetrahydrofolate + ATP => ADP + Phosphate + 5-10-Methenyltetrahydrofolate | cytosol | 6.3.3.2 | lpil:LIP_0154 or ppc:HMPREF9154_2596 | -
N2-Formyl-N1-(5-phospho-D-ribosyl)glycinamide formyltransferase | N-Formyl-GAR + 2 H+ + Tetrahydrofolate <=> 5-10-Methenyltetrahydrofolate + GAR + H2O | cytosol | 2.1.2.2 | tfl:RPIT_09850 or cman:A9D14_11115 or spha:D3Y57_18380 | -
Methenyltetrahydrofolate Cyclohydrolase | H+ + 10-Formyltetrahydrofolate <=> H2O + 5-10-Methenyltetrahydrofolate | cytosol | 3.5.4.9 | mph:MLP_12590 | -
Methylenetetrahydrofolate Dehydrogenase (Nadp+) | NADPH + 5-10-Methenyltetrahydrofolate <=> NADP + 5-10-Methylenetetrahydrofolate | cytosol | 1.5.1.5 | mph:MLP_12590 | -
Methylenetetrahydrofolate Dehydrogenase (Nad+) | NAD + 5-10-Methylenetetrahydrofolate <=> NADH + 5-10-Methenyltetrahydrofolate | cytosol | 1.5.1.15 | gry:D7I44_16115 | -
5-Methyltetrahydrofolate:Nad+ Oxidoreductase | NADH + H+ + 5-10-Methylenetetrahydrofolate <=> NAD + 5-Methyltetrahydrofolate | cytosol | 1.5.1.20 | mik:FOE78_18300 or bbar:RHAL1_02630 | -
5,10-methylenetetrahydrofolate reductase (FADH)-(NADP) | NADPH + H+ + 5-10-Methylenetetrahydrofolate <=> NADP + 5-Methyltetrahydrofolate | cytosol | 1.5.1.20 | mik:FOE78_18300 or bbar:RHAL1_02630 | -
RXN-6321 | H+ + 5-Formyltetrahydrofolate => H2O + 5-10-Methenyltetrahydrofolate | cytosol | 2.1.2.10 | mmas:MYMAC_006077 or mik:FOE78_18765 | -
5,6,7,8-Tetrahydrofolate:Nadp+ Oxidoreductase | Folate + 2 NADPH + 2 H+ <=> 2 NADP + Tetrahydrofolate | cytosol | 1.5.1.3 | prl:BCB70_10075 | -
5,6,7,8-tetrahydrofolate:NADP+ oxidoreductase | NADP + Tetrahydrofolate <=> NADPH + H+ + Dihydrofolate | cytosol | 1.5.1.3 | prl:BCB70_10075 | -
Dihydrofolate:NAD+ oxidoreductase | Dihydrofolate + NAD <=> NADH + H+ + Folate | cytosol | 1.5.1.3 | prl:BCB70_10075 | -
5,6,7,8-Tetrahydrofolate:NAD+ oxidoreductase | 2 NAD + Tetrahydrofolate <=> 2 NADH + 2 H+ + Folate | cytosol | 1.5.1.3 | prl:BCB70_10075 | -
Dihydrofolate:NADP+ oxidoreductase | NADP + Dihydrofolate <=> NADPH + H+ + Folate | cytosol | 1.5.1.3 | prl:BCB70_10075 | -
5,6,7,8-Tetrahydrofolate:NAD+ oxidoreductase | NADH + H+ + Dihydrofolate <=> NAD + Tetrahydrofolate | cytosol | 1.5.1.3 | prl:BCB70_10075 | -
10-Formyltetrahydrofolate:L-methionyl-tRNA N-formyltransferase | L-Methionyl-tRNA + 10-Formyltetrahydrofolate <=> N-Formylmethionyl-tRNA + H+ + Tetrahydrofolate | cytosol | 2.1.2.9 | mik:FOE78_13345 or thep:DYI95_004580 | -
Formate--Tetrahydrofolate Ligase | ATP + Formate + Tetrahydrofolate <=> ADP + Phosphate + 10-Formyltetrahydrofolate | cytosol | 6.3.4.3 | asac:ATHSA_0965 | -

Genes: tfl:RPIT_09850, cman:A9D14_11115, spha:D3Y57_18380, lpil:LIP_0154, ppc:HMPREF9154_2596, mph:MLP_12590, gry:D7I44_16115, mmas:MYMAC_006077, mik:FOE78_18765, mik:FOE78_18300, bbar:RHAL1_02630, prl:BCB70_10075, mik:FOE78_13345, thep:DYI95_004580, asac:ATHSA_0965